L-valine degradation in Bos indicus

Class: Amino-acid degradation. Proteins placed by automatic annotation (unreviewed entries).

Member: 3-hydroxyisobutyrate dehydrogenase (EC 1.1.1.31). Genes: HIBADH (A0A6P5BK92)
  3-hydroxy-2-methylpropanoate + NAD(+) = 2-methyl-3-oxopropanoate + NADH + H(+) [RHEA:17681]
Member: 3-hydroxyisobutyryl-CoA hydrolase (EC 3.1.2.4). Genes: HIBCH (A0A6P5CH53)
  3-hydroxy-2-methylpropanoyl-CoA + H2O = 3-hydroxy-2-methylpropanoate + CoA + H(+) [RHEA:20888]
